Propanoate metabolism in Laribacter hongkongensis HLHK9
Subsystem of AGORA2 Laribacter hongkongensis HLHK9, a genome-scale metabolic model of Laribacter hongkongensis HLHK9, version 2.01. It holds 7 reactions and 12 genes.
Reactions are grouped by the subsystem they have in other AGORA2 strains.

1. Acetoacetyl Coenzyme A:Acetate Coa-Transferase (AACOAT), EC 6.2.1.16
   Acetoacetate + ATP + Coenzyme A → Acetoacetyl-CoA + AMP + Diphosphate  (cytoplasm)
   Genes: 557598.5.peg.1926 or 557598.5.peg.2007 or 557598.5.peg.696 or 557598.5.peg.1811 or 557598.5.peg.207

2. methylisocitrate lyase (MCITL2), EC 4.1.3.30
   (2S,3R)-3-hydroxybutane-1,2,3-tricarboxylate ⇌ Pyruvate + Succinate  (cytoplasm)
   Genes: 557598.5.peg.2166

3. Acetate Coenzyme A Ligase (ADP-Forming) (ACCOAL), EC 6.2.1.13
   ATP + Coenzyme A + Propionate → ADP + hydrogenphosphate + Propanoyl-CoA  (cytoplasm)
   Genes: 557598.5.peg.1929 and 557598.5.peg.1167

4. 2-Methylcitrate Synthase (MCITS), EC 2.3.3.5
   Water + Oxaloacetate + Propanoyl-CoA → 2-methylcitrate(3-) + Coenzyme A + proton  (cytoplasm)
   Genes: 557598.5.peg.2168

5. 2-methylcitrate dehydratase (MCITD), EC 4.2.1.79
   2-methylcitrate(3-) → (Z)-but-2-ene-1,2,3-tricarboxylate + Water  (cytoplasm)
   Genes: 557598.5.peg.2169

6. Phosphate acetyltransferase (PTA2), EC 2.3.1.8
   hydrogenphosphate + Propanoyl-CoA → Coenzyme A + Propanoyl phosphate  (cytoplasm)
   Genes: 557598.5.peg.2298

7. Propionate kinase (PPAKr), EC 2.7.2.1
   ADP + Propanoyl phosphate ⇌ ATP + Propionate  (cytoplasm)
   Genes: 557598.5.peg.2299